# Nucleotide excision repair - Akkermansia massiliensis
KEGG pathway amak03420
Organism: Akkermansia massiliensis (Prokaryotes > Bacteria > Verrucomicrobiota > Akkermansia)
The steps and any description are KEGG's general ones. This genome's genes are matched to them by orthology.
Class: Genetic Information Processing > Replication and repair

Genes
* mfd (J5W79_08060): transcription-repair coupling factor [K03723; EC 5.6.2.4]
* uvrA (J5W79_12950): excinuclease ABC subunit UvrA [K03701]
* J5W79_08400: excinuclease ABC subunit UvrA [K03701]
* J5W79_08980: excinuclease ABC subunit UvrB [K03702]
* J5W79_03640: excinuclease ABC subunit UvrC [K03703]
* J5W79_06700: ATP-dependent helicase [K03657; EC 5.6.2.4]
* polA (J5W79_11260): DNA polymerase I [K02335; EC 2.7.7.7]
